Pathway: Ribosome biogenesis in eukaryotes - Sulfodiicoccus acidiphilus
KEGG pathway sacd03008
Organism: Sulfodiicoccus acidiphilus (Prokaryotes > Archaea > Thermoproteota > Sulfodiicoccus)
The steps and any description are KEGG's general ones. This genome's genes are matched to them by orthology.
Class: Genetic Information Processing > Translation

## Genes
- HS1genome_1003: hypothetical protein [K14564]
- HS1genome_0263: RNase P p30-like protein [K03539; EC 3.1.26.5]
- HS1genome_0122: GTP-binding protein [K06943]
- HS1genome_1323: NMD protein affecting ribosome stability and mRNA decay [K07562]
- HS1genome_0941: translation initiation factor IF-6 [K03264]
- HS1genome_0267: rRNA metabolism protein [K14574]
- HS1genome_0910: adenylate kinase [K18532; EC 2.7.4.3]
- HS1genome_1202: serine/threonine protein kinase [K07178; EC 2.7.11.1]
